Ribosome 50S subunit in Tessaracoccus flavescens SST-39T

Genome GCF_001998865.1 (Actinomycetota); 33 of 33 orthologous groups present.

- RplA, Ribosomal protein L1 (COG0081): BW733_RS03340 (WP_077347887.1, 232 aa)
- RplB, Ribosomal protein L2 (COG0090): BW733_RS03020 (WP_077347787.1, 278 aa)
- RplC, Ribosomal protein L3 (COG0087): BW733_RS03035 (WP_077347793.1, 218 aa)
- RplD, Ribosomal protein L4 (COG0088): BW733_RS03030 (WP_077347791.1, 313 aa)
- RplE, Ribosomal protein L5 (COG0094): BW733_RS02960 (WP_077347765.1, 208 aa)
- RplF, Ribosomal protein L6P/L9E (COG0097): BW733_RS02945 (WP_077347759.1, 180 aa)
- RplI, Ribosomal protein L9 (COG0359): BW733_RS06710 (WP_077349059.1, 148 aa)
- RplJ, Ribosomal protein L10 (COG0244): BW733_RS03300 (WP_077347877.1, 205 aa)
- RplK, Ribosomal protein L11 (COG0080): BW733_RS03345 (WP_077347889.1, 142 aa)
- RplL, Ribosomal protein L7/L12 (COG0222): BW733_RS03295 (WP_077347875.1, 132 aa)
- RplM, Ribosomal protein L13 (COG0102): BW733_RS02710 (WP_077347679.1, 147 aa)
- RplN, Ribosomal protein L14 (COG0093): BW733_RS02970 (WP_077347769.1, 122 aa)
- RplO, Ribosomal protein L15 (COG0200): BW733_RS02925 (WP_077347751.1, 146 aa)
- RplP, Ribosomal protein L16/L10AE (COG0197): BW733_RS03000 (WP_077347779.1, 139 aa)
- RplQ, Ribosomal protein L17 (COG0203): BW733_RS02805 (WP_077347711.1, 182 aa)
- RplR, Ribosomal protein L18 (COG0256): BW733_RS02940 (WP_077347757.1, 127 aa)
- RplS, Ribosomal protein L19 (COG0335): BW733_RS14335 (WP_077351526.1, 116 aa)
- RplT, Ribosomal protein L20 (COG0292): BW733_RS14670 (WP_077351636.1, 122 aa)
- RplU, Ribosomal protein L21 (COG0261): BW733_RS01260 (WP_179947132.1, 102 aa)
- RplV, Ribosomal protein L22 (COG0091): BW733_RS03010 (WP_077347783.1, 133 aa)
- RplW, Ribosomal protein L23 (COG0089): BW733_RS03025 (WP_077347789.1, 103 aa)
- RplX, Ribosomal protein L24 (COG0198): BW733_RS02965 (WP_077347767.1, 123 aa)
- RplY, Ribosomal protein L25 (general stress protein Ctc) (COG1825): BW733_RS11695 (WP_077350675.1, 207 aa)
- RpmA, Ribosomal protein L27 (COG0211): BW733_RS01255 (WP_077347170.1, 83 aa)
- RpmB, Ribosomal protein L28 (COG0227): BW733_RS14150 (WP_077351470.1, 61 aa)
- RpmC, Ribosomal protein L29 (COG0255): BW733_RS02995 (WP_077347777.1, 77 aa)
- RpmD, Ribosomal protein L30/L7E (COG1841): BW733_RS02930 (WP_077347753.1, 60 aa)
- RpmE, Ribosomal protein L31 (COG0254): BW733_RS15640 (WP_077351929.1, 68 aa)
- RpmF, Ribosomal protein L32 (COG0333): BW733_RS14200 (WP_077351484.1, 63 aa)
- RpmG, Ribosomal protein L33 (COG0267): BW733_RS03410 (WP_077347909.1, 56 aa), BW733_RS08740 (WP_077349727.1, 45 aa)
- RpmH, Ribosomal protein L34 (COG0230): BW733_RS07665 (WP_077349367.1, 45 aa)
- RpmI, Ribosomal protein L35 (COG0291): BW733_RS14665 (WP_077351634.1, 68 aa)
- RpmJ, Ribosomal protein L36 (COG0257): BW733_RS02830 (WP_073187875.1, 37 aa)
